Selenocysteinyl-tRNA(Sec) biosynthesis in Nitratiruptor tergarcus DSM 16512

Class: Aminoacyl-tRNA biosynthesis. Proteins placed by automatic annotation (unreviewed entries).

Sub-pathway: L-seryl-tRNA(Sec) from L-serine and tRNA(Sec)
Step 1 of 1: serine--tRNA ligase (EC 6.1.1.11). Genes: serS (SAMN05660197_1963, A0A1W1WUX5)
  tRNA(Sec) + L-serine + ATP = L-seryl-tRNA(Sec) + AMP + diphosphate + H(+) [RHEA:42580]
  tRNA(Ser) + L-serine + ATP = L-seryl-tRNA(Ser) + AMP + diphosphate + H(+) [RHEA:12292]
